A KEGG organism pathway
Organism: Abiotrophia defectiva (Prokaryotes > Bacteria > Bacilli > Abiotrophia)
Derived from the reference map by orthology, which does not show that the pathway is active here.
Only part of this genome's gene assignments is listed here.

[Reactions]
- 1-Acyl-sn-glycerol 3-phosphate => Phosphatidate. Phosphatidate + CoA <=> 1-Acyl-sn-glycerol 3-phosphate + Acyl-CoA (R02241, EC 2.3.1.51). Catalysed by 1-acyl-sn-glycerol-3-phosphate acyltransferase: FOC79_00075.
- Acyl phosphate + sn-Glycerol 3-phosphate => 1-Acyl-sn-glycerol 3-phosphate. Acyl phosphate + sn-Glycerol 3-phosphate <=> 1-Acyl-sn-glycerol 3-phosphate + Orthophosphate (R12241, EC 2.3.1.275). Catalysed by acyl phosphate:glycerol-3-phosphate acyltransferase: plsY (FOC79_09170).
- 1,2-Diacyl-sn-glycerol => Phosphatidate. ATP + 1,2-Diacyl-sn-glycerol <=> ADP + Phosphatidate (R02240, EC 2.7.1.107). Catalysed by diacylglycerol kinase (ATP): FOC79_08480.
- Digalactosyl-diacylglycerol => 1,2-Diacyl-3-beta-D-galactosyl-sn-glycerol. Digalactosyl-diacylglycerol + H2O <=> 1,2-Diacyl-3-beta-D-galactosyl-sn-glycerol + D-Galactose (R04470, EC 3.2.1.22). Catalysed by alpha-galactosidase: FOC79_01690, FOC79_02425.
- 1,2-Diacyl-sn-glycerol => 1,2-Diacyl-3-alpha-D-glucosyl-sn-glycerol. UDP-glucose + 1,2-Diacyl-sn-glycerol <=> UDP + 1,2-Diacyl-3-alpha-D-glucosyl-sn-glycerol (R10850, EC 2.4.1.337). Catalysed by 1,2-diacylglycerol 3-alpha-glucosyltransferase: FOC79_01890.
- 1,2-Diacyl-3-alpha-D-glucosyl-sn-glycerol => alpha-Kojibiosyldiacylglycerol. UDP-glucose + 1,2-Diacyl-3-alpha-D-glucosyl-sn-glycerol <=> UDP + alpha-Kojibiosyldiacylglycerol (R05164, EC 2.4.1.208). Catalysed by 1,2-diacylglycerol-3-alpha-glucose alpha-1,2-glucosyltransferase: FOC79_05305.
- Glycerol <=> Glycerone. Glycerol + NAD+ <=> Glycerone + NADH + H+ (R01034, EC 1.1.1.6). Catalysed by glycerol dehydrogenase: FOC79_06230.
- Acyl-[acyl-carrier protein] => Acyl phosphate. Acyl-[acyl-carrier protein] + Orthophosphate <=> Acyl phosphate + Acyl-carrier protein (R12240, EC 2.3.1.274). Catalysed by phosphate acyltransferase: plsX (FOC79_00315).

Name of this pathway: Glycerolipid metabolism - Abiotrophia defectiva
KEGG pathway adc00561
Class: Metabolism > Lipid metabolism
